Pathway: Selenocompound metabolism - Amygdalobacter nucleatus
KEGG pathway anq00450
Organism: Amygdalobacter nucleatus (Prokaryotes > Bacteria > Clostridia > Amygdalobacter)
Derived from the reference map by orthology, which does not show that the pathway is active here.
Class: Metabolism > Metabolism of other amino acids

## Reactions
  L-Selenocysteine => L-Alanine + Hydrogen selenide. L-Selenocysteine + Reduced acceptor <=> Hydrogen selenide + L-Alanine + Acceptor (R03599, EC 4.4.1.16). Catalysed by cysteine desulfurase / selenocysteine lyase: PYS63_05370.
  L-Selenocystathionine => Selenohomocysteine. L-Selenocystathionine + H2O <=> Selenohomocysteine + Ammonia + Pyruvate (R04941, EC 4.4.1.13). Catalysed by cysteine-S-conjugate beta-lyase: PYS63_00495, PYS63_01515.
  L-Selenomethionine => Selenomethionyl-tRNA(Met). ATP + L-Selenomethionine + tRNA(Met) <=> AMP + Diphosphate + Selenomethionyl-tRNA(Met) (R04773, EC 6.1.1.10). Catalysed by methionyl-tRNA synthetase: metG (PYS63_03280).
  Selenite => Hydrogen selenide. Hydrogen selenide + 3 NADP+ + 3 H2O <=> Selenite + 3 NADPH + 5 H+ (R03596, EC 1.8.1.9). Catalysed by thioredoxin reductase (NADPH): PYS63_06015, PYS63_06340.
  Methylselenic acid => Methaneselenol. 2 NADPH + 2 H+ + Methylselenic acid <=> 2 NADP+ + 2 H2O + Methaneselenol (R09372, EC 1.8.1.9). Catalysed by thioredoxin reductase (NADPH): PYS63_06015, PYS63_06340.
